# beta-Alanine metabolism - Equus przewalskii (Przewalski's horse)
KEGG pathway epz00410
Organism: Equus przewalskii (Przewalski's horse) (Eukaryotes > Animals > Mammals > Perissodactyla)
Projected from a reference pathway through KEGG orthologs, so not all of it need apply to this organism.
Class: Metabolism > Metabolism of other amino acids

Pyrimidine degradation, uracil => beta-alanine, thymine => 3-aminoisobutanoate (module M00046, complete in this genome)
1. Uracil <=> 5,6-Dihydrouracil. 5,6-Dihydrouracil + NADP+ <=> Uracil + NADPH + H+ (R00978, EC 1.3.1.2). Catalysed by dihydropyrimidine dehydrogenase (NADP+): DPYD (103540156).
2. 5,6-Dihydrouracil <=> 3-Ureidopropionate. 5,6-Dihydrouracil + H2O <=> 3-Ureidopropionate (R02269, EC 3.5.2.2). Catalysed by dihydropyrimidinase: DPYS (103552454).
3. 3-Ureidopropionate <=> beta-Alanine. 3-Ureidopropionate + H2O <=> beta-Alanine + CO2 + Ammonia (R00905, EC 3.5.1.6). Catalysed by beta-ureidopropionase: UPB1 (103561854).
4. New starting compound: Thymine => (R)-5,6-Dihydrothymine. (R)-5,6-Dihydrothymine + NADP+ <=> Thymine + NADPH + H+ (R01415, EC 1.3.1.2). Catalysed by dihydropyrimidine dehydrogenase (NADP+): DPYD.
5. (R)-5,6-Dihydrothymine => (R)-3-Ureidoisobutyrate. (R)-5,6-Dihydrothymine + H2O <=> (R)-3-Ureidoisobutyrate (R03055, EC 3.5.2.2). Catalysed by dihydropyrimidinase: DPYS.
6. (R)-3-Ureidoisobutyrate => (R)-3-Amino-2-methylpropanoate. (R)-3-Ureidoisobutyrate + H2O <=> (R)-3-Amino-2-methylpropanoate + CO2 + Ammonia (R04666, EC 3.5.1.6). Catalysed by beta-ureidopropionase: UPB1.

Malonate semialdehyde pathway, propanoyl-CoA => acetyl-CoA (module M00013, partly present)
1. Propanoyl-CoA <=> Propenoyl-CoA. Electron-transferring flavoprotein + Propanoyl-CoA <=> Reduced electron-transferring flavoprotein + Propenoyl-CoA (R04432, EC 1.3.8.1). Catalysed by butyryl-CoA dehydrogenase: ACADS (103540479). Alternatively: Propanoyl-CoA + Oxygen <=> Propenoyl-CoA + Hydrogen peroxide (R12356, EC 1.3.3.6). Catalysed by acyl-CoA oxidase: ACOX1 (103546599), ACOX3 (103559319).
2. Propenoyl-CoA <=> 3-Hydroxypropionyl-CoA. 3-Hydroxypropionyl-CoA <=> Propenoyl-CoA + H2O (R03045, EC 4.2.1.17). Catalysed by enoyl-CoA hydratase: ECHS1 (103556388); enoyl-CoA hydratase / 3-hydroxyacyl-CoA dehydrogenase / 3,2-trans-enoyl-CoA isomerase: EHHADH (103565918); enoyl-CoA hydratase / long-chain 3-hydroxyacyl-CoA dehydrogenase: HADHA (103546462).
3. 3-Hydroxypropionyl-CoA <=> 3-Hydroxypropanoate. 3-Hydroxypropanoate + CoA <=> 3-Hydroxypropionyl-CoA + H2O (R03158, EC 3.1.2.4). Catalysed by 3-hydroxyisobutyryl-CoA hydrolase: HIBCH (103548646).
4. 3-Hydroxypropanoate <=> 3-Oxopropanoate. Reaction R01608. No gene is listed for this step.
5. 3-Oxopropanoate => Acetyl-CoA. 3-Oxopropanoate + CoA + NAD+ <=> Acetyl-CoA + CO2 + NADH + H+ (R00705, EC 1.2.1.18, 1.2.1.27). Catalysed by malonate-semialdehyde dehydrogenase (acetylating) / methylmalonate-semialdehyde dehydrogenase: ALDH6A1 (103542753). Alternatively: 3-Oxopropanoate + CoA + NADP+ <=> Acetyl-CoA + CO2 + NADPH + H+ (R00706, EC 1.2.1.18). Catalysed by malonate-semialdehyde dehydrogenase (acetylating) / methylmalonate-semialdehyde dehydrogenase: ALDH6A1.

Further reactions
beta-Alanine <=> 3-Oxopropanoate. beta-Alanine + 2-Oxoglutarate <=> 3-Oxopropanoate + L-Glutamate (R00908, EC 2.6.1.19). Catalysed by 4-aminobutyrate aminotransferase / (S)-3-amino-2-methylpropionate transaminase: ABAT (103565469).
beta-Alanine <=> beta-Alanyl-L-lysine. ATP + L-Lysine + beta-Alanine <=> ADP + Orthophosphate + beta-Alanyl-L-lysine (R00910, EC 6.3.2.11). Catalysed by carnosine synthase: CARNS1 (103560159).
beta-Alanine => beta-Alanyl-L-arginine. ATP + L-Arginine + beta-Alanine <=> ADP + Orthophosphate + beta-Alanyl-L-arginine (R00912, EC 6.3.2.11). Catalysed by carnosine synthase: CARNS1.
beta-Alanine => Carnosine. ATP + L-Histidine + beta-Alanine <=> ADP + Orthophosphate + Carnosine (R01164, EC 6.3.2.11). Catalysed by carnosine synthase: CARNS1.
Carnosine => beta-Alanine + L-Histidine. Carnosine + H2O <=> beta-Alanine + L-Histidine (R01166, EC 3.4.13.18, 3.4.13.20). Catalysed by beta-Ala-His dipeptidase: CNDP1 (103561746), 103544994; cytosolic nonspecific dipeptidase: CNDP2 (103561747).
beta-Alanine => beta-Alanyl-N(pi)-methyl-L-histidine. ATP + N(pi)-Methyl-L-histidine + beta-Alanine <=> ADP + Orthophosphate + beta-Alanyl-N(pi)-methyl-L-histidine (R03286, EC 6.3.2.11). Catalysed by carnosine synthase: CARNS1.
beta-Alanyl-N(pi)-methyl-L-histidine => beta-Alanine. beta-Alanyl-N(pi)-methyl-L-histidine + H2O <=> beta-Alanine + N(pi)-Methyl-L-histidine (R03288, EC 3.4.13.20). Catalysed by beta-Ala-His dipeptidase: CNDP1, 103544994.
L-Aspartate => beta-Alanine. L-Aspartate <=> beta-Alanine + CO2 (R00489, EC 4.1.1.11, 4.1.1.15). Catalysed by glutamate decarboxylase: 103565807, GAD1 (103542696), GAD2 (103556861); sulfinoalanine decarboxylase / aspartate 1-decarboxylase: CSAD (103559408), GADL1 (103540118).
Malonyl-CoA => Acetyl-CoA. Malonyl-CoA <=> Acetyl-CoA + CO2 (R00233, EC 4.1.1.9). Catalysed by malonyl-CoA decarboxylase: MLYCD (103557972).
Spermine => Spermidine + 3-Aminopropanal. Spermine + Oxygen + H2O <=> Spermidine + 3-Aminopropanal + Hydrogen peroxide (R09076, EC 1.5.3.16). Catalysed by spermine oxidase: SMOX (103541202).
3-Aminopropanal => beta-Alanine. 3-Aminopropanal + NAD+ + H2O <=> beta-Alanine + NADH + H+ (R00904, EC 1.2.1.3, 1.2.1.5). Catalysed by aldehyde dehydrogenase (NAD+): ALDH2 (103554562), ALDH1B1 (103565364), ALDH3A2 (103540931), ALDH16A1 (103553330); aldehyde dehydrogenase (NAD(P)+): 103544300, ALDH3B1 (103543617), ALDH3A1 (103540930); aldehyde dehydrogenase family 9 member A1: ALDH9A1 (103547344); aldehyde dehydrogenase family 7 member A1: ALDH7A1 (103557440).
4-Aminobutyraldehyde => 4-Aminobutanoate. 4-Aminobutyraldehyde + NAD+ + H2O <=> 4-Aminobutanoate + NADH + H+ (R02549, EC 1.2.1.3). Catalysed by aldehyde dehydrogenase (NAD+): ALDH2, ALDH1B1, ALDH3A2, ALDH16A1; aldehyde dehydrogenase family 9 member A1: ALDH9A1; aldehyde dehydrogenase family 7 member A1: ALDH7A1.
1,3-Diaminopropane => 3-Aminopropanal. 1,3-Diaminopropane + Oxygen + H2O <=> 3-Aminopropanal + Ammonia + Hydrogen peroxide (R03139, EC 1.4.3.21). Catalysed by primary-amine oxidase: 103550339, AOC3 (103550340), AOC2 (103550341).

Compounds on the reference map, across all species
Acetyl-CoA; L-Aspartate; Malonyl-CoA; beta-Alanine; Propanoyl-CoA; Uracil; L-Histidine; 3-Oxopropanoate; Spermidine; 4-Aminobutanoate; Malonate; Carnosine; 5,6-Dihydrouracil; 4-Aminobutyraldehyde; Spermine; Propynoate; Pantothenate; Propenoyl-CoA; 1,3-Diaminopropane; 3-Hydroxypropanoate; N-Acetyl-beta-alanine; beta-Alanyl-N(pi)-methyl-L-histidine; beta-Alanyl-CoA; 3-Ureidopropionate; D-4'-Phosphopantothenate; Quinolinate; beta-Alanyl-L-arginine; beta-Alanyl-L-lysine; 3-Aminopropanal; 3-Hydroxypropionyl-CoA; beta-Nitropropanoate; 3-Aminopropiononitrile

Modules complete in this genome
Pyrimidine degradation, uracil => beta-alanine, thymine => 3-aminoisobutanoate (M00046)

Related pathways
Fatty acid biosynthesis; Pyrimidine metabolism; Alanine, aspartate and glutamate metabolism; Arginine and proline metabolism; Propanoate metabolism; Pantothenate and CoA biosynthesis
